A KEGG organism pathway
Organism: Yoonia algicola (Prokaryotes > Bacteria > Alphaproteobacteria > Yoonia)
Projected from a reference pathway through KEGG orthologs, so not all of it need apply to this organism.
Only part of this genome's gene assignments is listed here.

[Reactions]
- Nitrite => Nitric oxide. Nitric oxide + H2O + Ferricytochrome c <=> Nitrite + Ferrocytochrome c + H+ (R00783, EC 1.7.2.1). Catalysed by nitrite reductase (NO-forming): nirK (AABB28_06715).
- Nitrite => Nitric oxide. Nitric oxide + H2O + Oxidized azurin <=> Nitrite + Reduced azurin + H+ (R00785, EC 1.7.2.1). Catalysed by nitrite reductase (NO-forming): nirK.
- Ammonia => L-Glutamine. ATP + L-Glutamate + Ammonia <=> ADP + Orthophosphate + L-Glutamine (R00253, EC 6.3.1.2). Catalysed by glutamine synthetase: AABB28_08190, AABB28_16000.
- L-Glutamate <=> Ammonia. L-Glutamate + NADP+ + H2O <=> 2-Oxoglutarate + Ammonia + NADPH + H+ (R00248, EC 1.4.1.13). Catalysed by glutamate synthase (NADPH) large chain: gltB (AABB28_13385).
- L-Glutamine => L-Glutamate. 2 L-Glutamate + NADP+ <=> L-Glutamine + 2-Oxoglutarate + NADPH + H+ (R00114, EC 1.4.1.13). Catalysed by glutamate synthase (NADPH) large chain: gltB.
- HCO3- + Cyanate => Carbamate. Cyanate + H+ + HCO3- <=> CO2 + Carbamate (R03546, EC 4.2.1.104). Catalysed by cyanate lyase: cynS (AABB28_01050).

[Other genes on the map]
- ntrB (AABB28_01040): nitrate/nitrite transport system permease protein [K15577]

The pathway described above: Nitrogen metabolism - Yoonia algicola
KEGG pathway yag00910
Class: Metabolism > Energy metabolism
